EMBL GEMs Phaeobacter gallaeciensis DSM 26640: Citric Acid Cycle
Organism: Phaeobacter gallaeciensis DSM 26640
9 reactions and 10 genes.
The model file names no subsystems; reactions are grouped by the subsystem or pathway that their identifiers have in BiGG, VMH, KEGG or MetaCyc, so a group may be only a fragment of its pathway.

1. Oxoglutarate dehydrogenase (dihydrolipoamide S-succinyltransferase), EC 2.3.1.61
   CoA + S Succinyldihydrolipoamide -> Succinyl-CoA + Dihydrolipoamide  (cytosol)
   Genes: odhB [WP_024098485_1] or GAL_RS21130 [WP_024099630_1]

2. Succinyl-CoA synthetase (ADP-forming), EC 6.2.1.5
   ATP + CoA + Succinate <-> ADP + Phosphate + Succinyl-CoA  (cytosol)
   Genes: sucD [WP_014873464_1] and sucC [WP_024098481_1]

3. Fumarase, EC 4.2.1.2
   Fumarate + H2O <-> L-Malate  (cytosol)
   Genes: fumC [WP_024097467_1]

4. Malate dehydrogenase, EC 1.1.1.37
   L-Malate + NAD+ <-> H+ + NADH + Oxaloacetate  (cytosol)
   Genes: mdh [WP_014873467_1]

5. Citrate synthase, EC 2.3.3.3
   Acetyl-CoA + H2O + Oxaloacetate -> Citrate + CoA + H+  (cytosol)
   Genes: GAL_RS02640 [WP_024096045_1] or gltA [WP_024097084_1]

6. Aconitase, EC 4.2.1.3
   Citrate <-> Isocitrate  (cytosol)
   Genes: acnA [WP_024096957_1]

7. Aconitase (half-reaction B, Isocitrate hydro-lyase), EC 4.2.1.3
   Cis-Aconitate + H2O <-> Isocitrate  (cytosol)
   Genes: acnA [WP_024096957_1]

8. Isocitrate dehydrogenase (NADP), EC 1.1.1.42
   Isocitrate + NADP+ <-> 2-Oxoglutarate + CO2 + NADPH  (cytosol)
   Genes: GAL_RS02870 [WP_024096086_1]

9. Aconitase (half-reaction A, Citrate hydro-lyase), EC 4.2.1.3
   Citrate <-> Cis-Aconitate + H2O  (cytosol)
   Genes: acnA [WP_024096957_1]